D-glucarate degradation in Paracidovorax wautersii

Class: Carbohydrate acid metabolism. Proteins placed by automatic annotation (unreviewed entries).

Sub-pathway: 2,5-dioxopentanoate from D-glucarate
Step 1 of 2: glucarate dehydratase (EC 4.2.1.40). Genes: SAMN04489711_101166 (A0A1I1ZJ61)
  D-glucarate = 5-dehydro-4-deoxy-D-glucarate + H2O [RHEA:14573]
Step 2 of 2: 5-dehydro-4-deoxyglucarate dehydratase (EC 4.2.1.41). Genes: SAMN04489711_101165 (A0A1I1ZM81)
  5-dehydro-4-deoxy-D-glucarate + H(+) = 2,5-dioxopentanoate + CO2 + H2O [RHEA:24608]
